Pyridoxal 5'-phosphate biosynthesis in Prevotella corporis

Class: Cofactor biosynthesis. Proteins placed by automatic annotation (unreviewed entries).

Member: pyridoxal 5'-phosphate synthase (glutamine hydrolyzing) (EC 4.3.3.6). Genes: pdxS (HMPREF3226_02162, A0A133PXN3)
  aldehydo-D-ribose 5-phosphate + D-glyceraldehyde 3-phosphate + L-glutamine = pyridoxal 5'-phosphate + L-glutamate + phosphate + 3 H2O + H(+) [RHEA:31507]
Member: pyridoxal 5'-phosphate synthase (glutamine hydrolyzing) (EC 4.3.3.6); glutaminase (EC 3.5.1.2). Genes: pdxT (HMPREF3226_02163, A0A133PXR1)
  aldehydo-D-ribose 5-phosphate + D-glyceraldehyde 3-phosphate + L-glutamine = pyridoxal 5'-phosphate + L-glutamate + phosphate + 3 H2O + H(+) [RHEA:31507]
  L-glutamine + H2O = L-glutamate + NH4(+) [RHEA:15889]
